# PPP2R5D
Organism: Homo sapiens

Predicted complexes listed under this subunit:
- NF2, PPFIA1, PPP2R5D, CYP4X1 [hu.MAP2]
- PPP2R5D, FUCA2, PRR14, MAN2B2 [hu.MAP2]
- BIN1, PDIA4, XDH, SUOX, PPP2R5D, PPP1R7 [hu.MAP2]
- PDIA4, PPP1R2, XDH, SUOX, PPP2R5D, PPP1R7 [hu.MAP2]
- PPP1R11, PDIA4, XDH, SUOX, PPP2R5D, PPP1R7, SH2D4A [hu.MAP2]